maker-scaffold04399-augustus-gene-0.11 targets
Castanea mollissima, PlantRegMap

Genes with the motif in their promoter (1479):
g12658, g35841, g60158, maker-scaffold01627-snap-gene-0.42, maker-scaffold06449-snap-gene-0.20, g27428, maker-scaffold05364-augustus-gene-0.7, g13807, g46082, g52797, snap_masked-scaffold00587-abinit-gene-1.5, snap_masked-scaffold02080-abinit-gene-0.10, g18197, snap_masked-scaffold00205-abinit-gene-1.17, g36898, g61702, g40706, maker-scaffold00096-snap-gene-1.48, g55234, g9126, g5773, g23639, g43158, g69672, g56084,
maker-scaffold00657-snap-gene-0.38, g4791, maker-scaffold09299-snap-gene-0.12, maker-scaffold02883-augustus-gene-0.24, g23429, g58880, g64158, g37620, maker-scaffold00202-augustus-gene-0.28, g8082, g50599, maker-scaffold05450-augustus-gene-0.10, g75599, g13941, g60521, g10069, maker-scaffold00399-augustus-gene-0.37, g46580, g27314, g20281, g74767, snap_masked-scaffold22892-abinit-gene-0.1, g5495, g30957, maker-scaffold06384-snap-gene-0.18,
g64404, augustus_masked-scaffold00002-abinit-gene-1.7, g25477, g79540, g12614, g10687, g24452, snap_masked-scaffold06152-abinit-gene-0.13, maker-scaffold00596-snap-gene-0.66, g64369, g66763, g3452, g59957, snap_masked-scaffold22027-abinit-gene-0.2, g9851, g14839, g57410, g46682, g4586, g49625, g16600, g59300, g62395, g39981, g70666,
g46525, g52654, g74274, g49311, g23998, g19926, g38227, g5211, g55251, maker-scaffold02908-augustus-gene-0.24, g59108, g67815, g61632, g21868, g68547, g64370, augustus_masked-scaffold02772-abinit-gene-0.2, g22406, g12069, g23738, g4550, g2257, g36897, g56711, g38810,
maker-scaffold14763-snap-gene-0.4, g43359, maker-scaffold03719-snap-gene-0.19, g29194, snap_masked-scaffold06845-abinit-gene-0.6, g63409, g51570, g74138, g2169, g20975, g26430, maker-scaffold08824-augustus-gene-0.8, g54898, g34332, maker-scaffold08418-augustus-gene-0.8, g11140, g20294, g55230, g27949, g52895, g14024, g27265, g6447, snap_masked-scaffold01527-abinit-gene-0.11, g63512,
maker-scaffold03527-augustus-gene-0.20, g52667, g57366, g2109, g13746, g1300, g10067, g53600, g19247, g55250, g55249, g34574, g56588, augustus_masked-scaffold39624-abinit-gene-0.0, g13432, g21866, g51731, g34536, maker-scaffold06367-snap-gene-0.10, g7684, g11437, g30596, g28950, g68360, g57323,
g32308, maker-scaffold13618-snap-gene-0.4, g3510, g64279, g32867, maker-scaffold01578-augustus-gene-0.24, g75110, maker-scaffold07619-snap-gene-0.11, g25018, g9391, g19571, g60, maker-scaffold01621-snap-gene-0.49, g4860, g17363, g70540, g24842, g40979, g22054, g46093, g11665, augustus_masked-scaffold02734-abinit-gene-0.0, g2247, g21867, g26429,
g39388, g16141, g72375, g11791, augustus_masked-scaffold01321-abinit-gene-0.4, g992, g61314, g19203, snap_masked-scaffold14996-abinit-gene-0.5, g10077, g58026, g69608, g51800, g27164, maker-scaffold10918-snap-gene-0.10, maker-scaffold00463-augustus-gene-0.29, g45351, g61666, g53362, g10855, augustus_masked-scaffold06558-abinit-gene-0.1, snap_masked-scaffold00350-abinit-gene-0.22, g24037, augustus_masked-scaffold01291-abinit-gene-0.5, g49300,
g41992, g19244, g5512, maker-scaffold11979-snap-gene-0.9, g9591, maker-scaffold06997-snap-gene-0.15, g41829, maker-scaffold03381-augustus-gene-0.21, maker-scaffold00033-snap-gene-0.24, g31319, g56605, g59030, g59308, g8347, snap_masked-scaffold09115-abinit-gene-0.4, g39601, g26144, maker-scaffold00026-snap-gene-1.41, g13149, g60949, maker-scaffold18353-snap-gene-0.8, g31882, g9689, g65757, g63047,
g49449, maker-scaffold08900-snap-gene-0.20, g36200, g31129, g28228, g75392, g55193, g71139, maker-scaffold04312-snap-gene-0.20, g37491, g52084, g41160, maker-scaffold02137-augustus-gene-0.19, snap_masked-scaffold26012-abinit-gene-0.1, g27701, g5200, g35886, snap_masked-scaffold04587-abinit-gene-0.6, augustus_masked-scaffold10156-abinit-gene-0.2, g35089, g24773, g74977, g63311, augustus_masked-scaffold01354-abinit-gene-0.16, g2108,
g44373, g14888, g7642, g5513, g38356, g60277, g23047, g19248, g45466, g34066, g45008, g57557, g39949, g4861, g61731, g29856, augustus_masked-scaffold07854-abinit-gene-0.6, g70357, g7933, g14604, augustus_masked-scaffold15735-abinit-gene-0.0, g31884, g5154, g43100, g53902,
g53655, g22610, maker-scaffold14160-augustus-gene-0.4, g46083, g13227, g45769, g71593, maker-scaffold19889-snap-gene-0.3, g7415, maker-scaffold02699-augustus-gene-0.15, g33750, g57409, g20673, g23232, g7132, g50445, g25458, g65691, g55072, g67283, g47589, g16833, g20280, g23233, g9668,
g73163, g48529, g51994, maker-scaffold07033-augustus-gene-0.17, g68337, g35400, g34530, g22327, g42093, maker-scaffold02456-snap-gene-0.21, g4085, g43454, maker-scaffold02714-augustus-gene-0.27, g58524, maker-scaffold12850-snap-gene-0.9, maker-scaffold09269-augustus-gene-0.14, g30956, g35176, g65074, g13380, g68712, g44951, g34449, g3909, g24375,
g60590, g34874, maker-scaffold01448-snap-gene-0.26, augustus_masked-scaffold00466-abinit-gene-0.9, g4138, g3451, maker-scaffold27382-augustus-gene-0.2, g23286, g6255, g57006, g37149, g44171, g42201, maker-scaffold01257-augustus-gene-0.27, g66147, g50444, maker-scaffold00844-snap-gene-0.32, snap_masked-scaffold12409-abinit-gene-0.2, g16774, g64532, g6778, g4171, g63810, g63959, g23181,
maker-scaffold05121-augustus-gene-0.16, g9225, maker-scaffold10793-snap-gene-0.9, g67978, g32965, g34333, g7737, g24313, g47100, snap_masked-scaffold01051-abinit-gene-0.18, g378, g64869, g72195, g20429, g52150, g54833, g19495, maker-scaffold03197-snap-gene-0.25, g44238, maker-scaffold07189-augustus-gene-0.10, snap_masked-scaffold09008-abinit-gene-0.7, g31063, g63853, g58104, g31635,
g50629, g59891, g14792, g40588, g59009, g69037, g15063, maker-scaffold09831-snap-gene-0.9, g46498, g70340, g8020, g37344, g59733, maker-scaffold02299-snap-gene-0.30, augustus_masked-scaffold02423-abinit-gene-0.4, g56998, g19172, maker-scaffold00549-augustus-gene-0.34, g50090, g58698, g28330, g8759, g65275, maker-scaffold00060-snap-gene-1.63, g5155,
g19340, g14806, maker-scaffold01666-snap-gene-0.25, g18362, g66201, g23922, g53208, snap_masked-scaffold20207-abinit-gene-0.1, g67582, maker-scaffold07809-augustus-gene-0.9, augustus_masked-scaffold00902-abinit-gene-0.15, g22551, g7959, g56702, g1659, maker-scaffold01981-augustus-gene-0.26, g10167, augustus_masked-scaffold02532-abinit-gene-0.4, augustus_masked-scaffold03618-abinit-gene-0.1, g54835, g34528, g23049, g42935, g53367, g64931,
g65782, maker-scaffold07541-snap-gene-0.17, g9687, maker-scaffold18414-augustus-gene-0.5, g55220, g43372, g4049, g47232, g28989, g60285, g28143, g50194, g34804, augustus_masked-scaffold05895-abinit-gene-0.0, g13814, g7301, augustus_masked-scaffold05912-abinit-gene-0.3, g18676, g14287, g46709, g29819, maker-scaffold10720-augustus-gene-0.8, g79684, g74884, g30395,
g66401, augustus_masked-scaffold01064-abinit-gene-0.1, maker-scaffold26623-snap-gene-0.4, g32966, g63718, g32207, g61349, g33105, g37528, g21421, g36938, g2163, g58082, g55932, maker-scaffold04945-augustus-gene-0.14, augustus_masked-scaffold11954-abinit-gene-0.3, g17157, g4757, g67756, g19837, g42558, maker-scaffold03442-snap-gene-0.19, g11618, g68405, g5772,
g19253, maker-scaffold18775-snap-gene-0.3, augustus_masked-scaffold37528-abinit-gene-0.0, g35285, g25064, augustus_masked-scaffold00123-abinit-gene-1.1, g56221, maker-scaffold02526-snap-gene-0.22, g62349, maker-scaffold01502-snap-gene-0.34, g58482, augustus_masked-scaffold06202-abinit-gene-0.3, maker-scaffold00203-augustus-gene-1.19, g24432, g22056, g7993, maker-scaffold00486-snap-gene-0.50, g64417, g32075, maker-scaffold13024-snap-gene-0.6, g23646, g17117, g8723, augustus_masked-scaffold06967-abinit-gene-0.2, augustus_masked-scaffold20756-abinit-gene-0.2,
g38876, g61044, g47802, g36484, g4249, g6336, g73139, maker-scaffold08748-snap-gene-0.7, g20976, g51913, g51304, g20979, maker-scaffold00803-augustus-gene-0.38, g71495, g66952, g49817, g4046, g61435, maker-scaffold13540-augustus-gene-0.6, g69199, g7088, g5493, g16192, g6537, maker-scaffold02520-snap-gene-0.24,
g53104, maker-scaffold33548-augustus-gene-0.1, maker-scaffold13594-augustus-gene-0.7, augustus_masked-scaffold05591-abinit-gene-0.5, g38291, g39404, augustus_masked-scaffold20754-abinit-gene-0.0, g52812, g61636, g17732, g33029, maker-scaffold01138-snap-gene-0.38, g29940, g65989, augustus_masked-scaffold08676-abinit-gene-0.3, augustus_masked-scaffold21895-abinit-gene-0.0, g36545, g30339, g45962, g9308, g40812, g52811, g15694, g76006, snap_masked-scaffold02243-abinit-gene-0.26,
g22594, g62038, augustus_masked-scaffold08962-abinit-gene-0.1, maker-scaffold07423-augustus-gene-0.3, g73476, g16565, g4740, g49991, g27780, g35943, g55830, g28988, snap_masked-scaffold03105-abinit-gene-0.16, g57919, g40031, g26878, augustus_masked-scaffold00275-abinit-gene-1.2, g26729, g49842, g20619, maker-scaffold07994-snap-gene-0.17, g54082, g14038, maker-scaffold03589-augustus-gene-0.20, g41506,
g8080, g36504, augustus_masked-scaffold02611-abinit-gene-0.0, maker-scaffold03621-snap-gene-0.31, g73315, augustus_masked-scaffold10284-abinit-gene-0.3, maker-scaffold00247-augustus-gene-0.31, g16410, augustus_masked-scaffold00140-abinit-gene-0.8, augustus_masked-scaffold00822-abinit-gene-0.11, g45589, g77388, g64430, g66168, maker-scaffold00092-augustus-gene-0.41, maker-scaffold02319-augustus-gene-0.29, g4792, maker-scaffold09840-augustus-gene-0.8, g4149, g59722, maker-scaffold00302-augustus-gene-0.37, maker-scaffold07324-augustus-gene-0.14, g50258, g6808, g39853,
g32765, g5204, g4736, augustus_masked-scaffold00275-abinit-gene-1.1, g72572, g56803, g28372, g42467, g66568, g25195, g21430, g64450, g56985, g38647, g32120, g11133, g33202, maker-scaffold03576-augustus-gene-0.14, g65156, g35187, g57269, g77199, g17276, g15648, maker-scaffold00281-snap-gene-0.36,
maker-scaffold08489-snap-gene-0.5, maker-scaffold09919-augustus-gene-0.9, g13302, snap_masked-scaffold02726-abinit-gene-0.13, maker-scaffold01136-snap-gene-0.41, g15703, g17351, g58121, g55404, g33904, maker-scaffold10873-augustus-gene-0.16, g15353, maker-scaffold02041-augustus-gene-0.36, g28933, g33558, g39034, g60499, maker-scaffold00479-snap-gene-0.43, g22022, g2830, maker-scaffold04603-augustus-gene-0.23, g15369, g7866, g65824, augustus_masked-scaffold06103-abinit-gene-0.0,
g7089, g12025, g40923, g7087, g51986, g15417, g24930, g7201, g50496, g28059, g59214, g29958, g59977, g60931, g43589, g40898, g810, g19018, g22609, g69279, g4718, g53568, augustus_masked-scaffold00461-abinit-gene-0.19, g68791, g21540,
maker-scaffold10026-snap-gene-0.10, maker-scaffold01335-augustus-gene-0.53, g31555, g37663, snap_masked-scaffold23433-abinit-gene-0.3, maker-scaffold19957-augustus-gene-0.2, g61550, augustus_masked-scaffold03319-abinit-gene-0.1, g3099, g54116, snap_masked-scaffold02539-abinit-gene-0.10, g26097, g17386, maker-scaffold01449-snap-gene-0.28, g23451, g68586, g73829, maker-scaffold09609-augustus-gene-0.16, g20096, g70264, maker-scaffold40859-snap-gene-0.6, g12542, g3641, g57007, g34453,
g5882, g66809, g41951, g21736, maker-scaffold09506-snap-gene-0.14, g22359, g30675, g34897, augustus_masked-scaffold09157-abinit-gene-0.2, g51180, g27156, g29047, augustus_masked-scaffold04905-abinit-gene-0.3, g5854, maker-scaffold08359-snap-gene-0.7, augustus_masked-scaffold00028-abinit-gene-0.10, g57339, g26763, g6493, maker-scaffold19882-snap-gene-0.9, g39288, g7416, g14089, g17552, g68053,
g7341, g22550, g65937, g33248, g47402, g65194, g52233, g29329, g69543, g2337, g17437, g5770, g36401, g59732, g19831, maker-scaffold13515-augustus-gene-0.5, g21766, g42544, g2783, snap_masked-scaffold05689-abinit-gene-0.12, g35061, g22470, maker-scaffold02216-snap-gene-0.22, g40824, g33928,
g21479, g32547, g62456, g34758, g78354, g18406, maker-scaffold09781-augustus-gene-0.13, g40823, g14908, maker-scaffold01741-augustus-gene-0.21, g47287, g14388, g13691, g25907, g38184, g18871, maker-scaffold09545-snap-gene-0.11, g4160, g64385, g22133, g43148, g43634, g34067, g6902, g20095,
g33322, maker-scaffold05692-snap-gene-0.17, g37426, g61132, g36959, g45869, snap_masked-scaffold28097-abinit-gene-0.0, augustus_masked-scaffold01749-abinit-gene-0.2, g61709, maker-scaffold03489-snap-gene-0.27, g39173, g14907, g33969, g58163, g11423, g2403, g61159, g6809, g13908, g16452, g74848, g41460, g25564, g55645, maker-scaffold11745-snap-gene-0.4,
g14506, g46215, g67892, g58308, g3028, g17580, g1118, g53213, g29706, g30205, maker-scaffold00105-augustus-gene-0.38, maker-scaffold12960-augustus-gene-0.8, augustus_masked-scaffold07924-abinit-gene-0.3, g51623, augustus_masked-scaffold00281-abinit-gene-0.10, g63474, g53934, g7329, maker-scaffold07393-augustus-gene-0.9, g56499, g60520, maker-scaffold06445-augustus-gene-0.7, g45852, g3235, g16770,
g27343, g44631, g41680, g44565, g26547, maker-scaffold22668-snap-gene-0.0, g46210, g48307, g29694, g46423, augustus_masked-scaffold00599-abinit-gene-0.1, g7141, maker-scaffold04066-augustus-gene-0.18, g54020, g30528, g42215, g29235, g45277, g16105, g23084, snap_masked-scaffold19869-abinit-gene-0.5, g25852, g52083, g51644, g44106,
snap_masked-scaffold04846-abinit-gene-0.22, g5421, g61587, g3030, g51288, g7267, g71327, g45662, g37372, g60516, g1298, g51786, g51976, g73809, g17041, g29236, maker-scaffold17352-augustus-gene-0.7, maker-scaffold04488-snap-gene-0.27, g58225, g73130, g62827, g14810, g22218, g6976, g19382,
g14097, g37919, g11619, g36199, g28053, g58660, g48249, g13620, g65918, g15089, g62246, g58966, g62786, snap_masked-scaffold00394-abinit-gene-0.18, snap_masked-scaffold09814-abinit-gene-0.6, g73963, g71497, g15114, g64220, augustus_masked-scaffold00810-abinit-gene-0.7, g43830, g36380, g11773, snap_masked-scaffold07236-abinit-gene-0.5, augustus_masked-scaffold07743-abinit-gene-0.2,
g20289, maker-scaffold00573-augustus-gene-1.8, maker-scaffold03581-augustus-gene-0.15, maker-scaffold01789-snap-gene-0.35, g45942, g21286, g21262, g5267, g15411, maker-scaffold09955-snap-gene-0.9, g10951, g13193, maker-scaffold04243-augustus-gene-0.15, g14934, g10185, g32670, g39805, g29666, g31712, g57355, g59309, g9957, g63967, g37604, g23833,
maker-scaffold05272-augustus-gene-0.14, g49816, g54212, g5492, g73899, g18195, g67264, g46428, g49597, g11224, maker-scaffold01040-augustus-gene-0.24, maker-scaffold01894-snap-gene-0.18, g41493, g11174, snap_masked-scaffold20936-abinit-gene-0.2, g2950, g72761, g61787, g29206, maker-scaffold05258-augustus-gene-0.16, maker-scaffold00008-augustus-gene-0.26, maker-scaffold00624-snap-gene-0.36, g48022, g20833, augustus_masked-scaffold15856-abinit-gene-0.0,
g69827, g44955, g59809, g56580, g42754, g60471, g63213, g56486, g45961, g51192, g11424, g46242, g66325, g47111, g51284, g20288, maker-scaffold03592-snap-gene-0.25, augustus_masked-scaffold01415-abinit-gene-0.5, g67810, g15444, g8018, g13745, g35859, g18954, maker-scaffold05877-snap-gene-0.15,
g31386, g933, g42120, g9776, augustus_masked-scaffold11320-abinit-gene-0.4, g47528, g22978, g50478, g34898, g35884, augustus_masked-scaffold03898-abinit-gene-0.3, g415, maker-scaffold06842-snap-gene-0.11, g9896, g52683, g27841, maker-scaffold09114-augustus-gene-0.4, g50441, g36465, g34708, g73080, g60836, g43663, maker-scaffold00541-snap-gene-0.48, g45732,
g49387, g47663, g15461, maker-scaffold00210-snap-gene-1.28, snap_masked-scaffold01386-abinit-gene-0.32, g20295, g23708, g51619, g29358, g29959, g33098, augustus_masked-scaffold01364-abinit-gene-0.5, g23318, g35091, snap_masked-scaffold00395-abinit-gene-0.18, g39817, maker-scaffold17118-snap-gene-0.3, g32014, augustus_masked-scaffold02300-abinit-gene-0.1, g19690, g21603, g80316, g28370, maker-scaffold07463-augustus-gene-0.10, g66034,
g65425, g78201, g63805, g39806, g37214, g73352, g35283, g14216, g51278, augustus_masked-scaffold27540-abinit-gene-0.0, g55536, maker-scaffold01945-snap-gene-0.34, g20088, g52401, maker-scaffold00190-augustus-gene-0.33, g18178, g18405, g8027, g37682, maker-scaffold12387-snap-gene-0.6, g37195, augustus_masked-scaffold00517-abinit-gene-0.1, g55371, g56469, g37561,
g28427, g23935, g67827, g30000, g27631, g13581, g56197, augustus_masked-scaffold11349-abinit-gene-0.5, g39387, g39809, augustus_masked-scaffold36005-abinit-gene-0.0, g12502, g21816, augustus_masked-scaffold18232-abinit-gene-0.1, g48971, augustus_masked-scaffold08111-abinit-gene-0.3, maker-scaffold06000-snap-gene-0.20, g74928, g54904, maker-scaffold04035-augustus-gene-0.13, g26841, g19017, g77996, maker-scaffold00418-augustus-gene-0.45, g2481,
g36198, g67811, maker-scaffold02102-snap-gene-0.24, g18407, g50462, g27521, g5824, snap_masked-scaffold12355-abinit-gene-0.3, g11771, g10926, maker-scaffold11346-snap-gene-0.7, augustus_masked-scaffold00311-abinit-gene-0.2, maker-scaffold20338-augustus-gene-0.2, g27948, g55071, g56934, g64591, g66748, g53544, g50886, g34434, maker-scaffold07473-augustus-gene-0.11, g1299, g11790, g35254,
g6827, maker-scaffold01151-augustus-gene-0.29, g28586, augustus_masked-scaffold11946-abinit-gene-0.4, g6772, g46017, g25450, g58572, g16706, g37806, g75570, snap_masked-scaffold16593-abinit-gene-0.3, g1436, g35132, augustus_masked-scaffold02172-abinit-gene-0.9, g9159, snap_masked-scaffold00803-abinit-gene-0.18, g57556, g41566, maker-scaffold00704-snap-gene-0.43, maker-scaffold01562-augustus-gene-0.35, g7548, g78325, g17886, g34691,
augustus_masked-scaffold07864-abinit-gene-0.10, g26589, g24585, g16978, maker-scaffold00319-snap-gene-0.45, maker-scaffold02236-augustus-gene-0.23, g38355, g1505, augustus_masked-scaffold03163-abinit-gene-0.1, g78583, snap_masked-scaffold06776-abinit-gene-0.7, augustus_masked-scaffold24913-abinit-gene-0.0, snap_masked-scaffold10881-abinit-gene-0.8, maker-scaffold05042-augustus-gene-0.7, maker-scaffold10263-snap-gene-0.5, g26920, g28973, maker-scaffold19795-snap-gene-0.5, g18470, g11792, g72998, g58610, g44843, g35667, g11444,
g70458, g12405, maker-scaffold06209-snap-gene-0.16, maker-scaffold01221-augustus-gene-0.25, maker-scaffold01095-augustus-gene-0.36, g49605, augustus_masked-scaffold02184-abinit-gene-0.5, maker-scaffold01371-augustus-gene-0.32, augustus_masked-scaffold01447-abinit-gene-0.2, g69462, g42322, g1263, g28587, g19220, g44333, g34785, g53900, augustus_masked-scaffold05042-abinit-gene-0.1, maker-scaffold03712-snap-gene-0.20, g54874, g67979, g13996, g4668, g44, maker-scaffold00167-snap-gene-1.33,
g3516, g39804, g21790, g41866, g5766, g36466, g47204, g66687, g53960, g31284, g5771, g41208, g20143, g49671, g63436, maker-scaffold03662-snap-gene-0.18, maker-scaffold00259-snap-gene-1.24, g49492, maker-scaffold11014-snap-gene-0.13, maker-scaffold11028-augustus-gene-0.4, g27153, g39386, g75129, maker-scaffold07377-snap-gene-0.16, augustus_masked-scaffold02362-abinit-gene-0.3,
g49230, augustus_masked-scaffold01936-abinit-gene-0.2, g13661, g66249, augustus_masked-scaffold01281-abinit-gene-0.1, g17733, g65398, maker-scaffold13121-snap-gene-0.5, g2917, maker-scaffold00361-snap-gene-1.13, g9412, maker-scaffold04673-snap-gene-0.17, g15463, g33377, g4084, maker-scaffold01018-snap-gene-0.44, g22673, g55618, g46202, maker-scaffold12496-snap-gene-0.5, g50895, maker-scaffold03108-snap-gene-0.11, g76267, maker-scaffold18128-augustus-gene-0.2, g29560,
g58055, g29624, g20680, g2365, g70245, snap_masked-scaffold06722-abinit-gene-0.12, g78314, g46069, snap_masked-scaffold19207-abinit-gene-0.2, maker-scaffold04811-augustus-gene-0.8, maker-scaffold00229-snap-gene-1.25, g15768, g22966, g8426, g36201, maker-scaffold13678-snap-gene-0.5, g78485, maker-scaffold05944-augustus-gene-0.25, maker-scaffold03940-augustus-gene-0.18, g32905, g63836, g51636, g24044, g29747, g23164,
g34873, g67874, g45570, g47836, g56925, maker-scaffold02292-snap-gene-0.21, g62255, g66444, g69618, g67956, maker-scaffold01283-snap-gene-0.27, g17630, g73655, g72305, g751, maker-scaffold20060-augustus-gene-0.7, augustus_masked-scaffold05074-abinit-gene-0.1, g42779, g10169, g31799, g36854, g34786, maker-scaffold01257-snap-gene-0.31, g7592, g25381,
g11586, g9958, g47808, g58382, g38247, g2103, g74559, g39587, g71812, g5080, g79927, g21009, g33717, g30673, g41698, g42480, g40903, g32126, g76275, g43668, g78637, g80259, g26534, g62149, g66103,
g30922, g37955, g79890, g50811, g57124, g16008, g55959, g44269, g27747, g16247, g19148, maker-scaffold07034-augustus-gene-0.20, g47101, augustus_masked-scaffold12513-abinit-gene-0.0, g56579, g56247, g24467, g2093, maker-scaffold12826-augustus-gene-0.9, g29957, g32161, g29111, augustus_masked-scaffold33861-abinit-gene-0.0, g51188, maker-scaffold10029-snap-gene-0.14,
g61043, g59169, g32294, g63386, augustus_masked-scaffold19076-abinit-gene-0.0, g47285, g22523, maker-scaffold08824-augustus-gene-0.9, maker-scaffold10241-augustus-gene-0.12, g64243, g20637, g75823, g17515, g26982, g12904, g46325, maker-scaffold14016-augustus-gene-0.5, g75057, maker-scaffold02198-augustus-gene-0.28, g55505, g2726, g53363, g21808, snap_masked-scaffold02444-abinit-gene-0.21, maker-scaffold09704-augustus-gene-0.7,
g32903, g10451, g60309, g60386, snap_masked-scaffold01275-abinit-gene-0.22, g52909, g29692, g30986, g22968, g20431, g29705, g29341, g13911, g46751, maker-scaffold15171-augustus-gene-0.6, g57766, g66345, g69960, maker-scaffold01929-augustus-gene-0.26, g77893, g24403, g13136, maker-scaffold01769-snap-gene-0.51, g30526, g66148,
g27837, g20674, g28582, maker-scaffold03175-snap-gene-0.25, g13662, g32082, g53471, maker-scaffold01973-augustus-gene-0.25, maker-scaffold26819-snap-gene-0.6, g31620, g29167, g38047, g29465, g70885, g11459, g45388, maker-scaffold00193-augustus-gene-0.38, g44611, g71854, g38246, g59808, g49944, g13301, augustus_masked-scaffold03722-abinit-gene-0.4, g30064,
g77735, g24255, augustus_masked-scaffold00204-abinit-gene-0.0, maker-scaffold20479-snap-gene-0.3, maker-scaffold02075-snap-gene-0.25, g55235, g172, g10686, g6311, snap_masked-scaffold14449-abinit-gene-0.2, g59426, g43772, g11394, g38619, g24453, g46547, g70431, g21378, g17838, g32964, g78420, g15462, maker-scaffold04189-snap-gene-0.19, g38492, g10665,
g79482, augustus_masked-scaffold09694-abinit-gene-0.2, g49771, g52937, g62423, g64932, g23227, g1689, g33708, g36138, g57756, g27520, g381, maker-scaffold04877-snap-gene-0.20, g50860, g53865, g68768, augustus_masked-scaffold00325-abinit-gene-0.6, g65308, g7643, g33369, g67893, g78236, maker-scaffold12574-snap-gene-0.6, maker-scaffold17310-snap-gene-0.4,
g31769, g29691, g4790, g62604, maker-scaffold02834-augustus-gene-0.21, snap_masked-scaffold00453-abinit-gene-1.2, augustus_masked-scaffold03801-abinit-gene-0.7, maker-scaffold08826-snap-gene-0.16, g44632, g36081, augustus_masked-scaffold00906-abinit-gene-0.7, g1691, g56619, maker-scaffold01129-augustus-gene-0.34, g61866, g63173, g16201, g38182, maker-scaffold02099-augustus-gene-0.29, g31843, g69994, g49025, g51586, g9791, augustus_masked-scaffold01945-abinit-gene-0.4,
maker-scaffold00791-snap-gene-0.37, g67326, snap_masked-scaffold11196-abinit-gene-0.4, g55187
